AMP biosynthesis via salvage pathway in Paenibacillus stellifer

Class: Purine metabolism. Proteins placed by automatic annotation (unreviewed entries).

Sub-pathway: AMP from ADP
Step 1 of 1: adenylate kinase (EC 2.7.4.3). Genes: adk (PSTEL_24030, A0A089NA37)
  AMP + ATP = 2 ADP [RHEA:12973]

Sub-pathway: AMP from adenine
Step 1 of 1: adenine phosphoribosyltransferase (EC 2.4.2.7). Genes: apt (PSTEL_20315, A0A089M0S6)
  AMP + diphosphate = 5-phospho-alpha-D-ribose 1-diphosphate + adenine [RHEA:16609]
